Organism: Populus trichocarpa
Source: MapMan bin assignment (PLAZA 5.0)

Genes assigned to this bin (4):
- LOC7467391 (DDT domain-containing protein PTM)
- LOC7478515 (DDT domain-containing protein PTM)
- LOC7474928 (DDT domain-containing protein PTM)
- LOC18098000 (DDT domain-containing protein PTM)

MapMan bin: Chromatin organisation > nucleosome remodeling > ISWI chromatin remodeling complexes > ISWI-CDM complex > component DDP
Identifier: 12.4.2.2.1
Parent bin: Chromatin organisation > nucleosome remodeling > ISWI chromatin remodeling complexes > ISWI-CDM complex
